L-cysteine biosynthesis in Strongylocentrotus purpuratus

Class: Amino-acid biosynthesis. Proteins placed by automatic annotation (unreviewed entries).

Sub-pathway: L-cysteine from L-homocysteine and L-serine
Step 1 of 2: cystathionine beta-synthase (EC 4.2.1.22). Genes: LOC591266 (A0A7M7NB86), LOC105443556 (A0A7M7NDA0)
  L-homocysteine + L-serine = L,L-cystathionine + H2O [RHEA:10112]

Not placed at a step:
Other members. Genes: LOC587761 (A0A7M7HP65), LOC575117 (A0A7M7N673), LOC762952 (A0A7M7T3P0)
